Organism: Desulfatibacillum alkenivorans DSM 16219. Proteins placed by automatic annotation (unreviewed entries).

Sub-pathway: L-glutamate from L-proline
Step 2 of 2: L-glutamate gamma-semialdehyde dehydrogenase (EC 1.2.1.88). Genes: SAMN02745216_00699 (A0A1M6F1K6)
  L-glutamate 5-semialdehyde + NAD(+) + H2O = L-glutamate + NADH + 2 H(+) [RHEA:30235]

Pathway: L-proline degradation into L-glutamate (amino-acid degradation) in Desulfatibacillum alkenivorans DSM 16219.
